Coenzyme metabolism > pyridoxalphosphate biosynthesis
Lotus japonicus, MapMan bin assignment (PLAZA 5.0)

Identifier: 7.7
Parent bin: Coenzyme metabolism
Child terms with annotated genes: Coenzyme metabolism > pyridoxalphosphate biosynthesis > pyridoxal 5'-phosphate synthase complex (3); Coenzyme metabolism > pyridoxalphosphate biosynthesis > salvage biosynthetic pathway (1)

Coenzyme metabolism > pyridoxalphosphate biosynthesis > pyridoxal 5'-phosphate synthase complex (3):
Lj3g0000032, Lj3g0018588, Lj6g0020527

Coenzyme metabolism > pyridoxalphosphate biosynthesis > salvage biosynthetic pathway (1):
- LjContig00141g0003223
